NAD metabolism in Campylobacter showae RM3277
Subsystem of AGORA2 Campylobacter showae RM3277, a genome-scale metabolic model of Campylobacter showae RM3277, version 2.01. It holds 13 reactions and 15 genes.

reaction | equation | compartment | EC | gene rule | PMID
NADK: NAD Kinase | ATP + Nicotinamide adenine dinucleotide -> ADP + proton + Nicotinamide adenine dinucleotide phosphate | cytosol | 2.7.1.23 | CAMSH0001_RS05485 | -
NADK2: NAD kinase (dTTP) | dTTP + Nicotinamide adenine dinucleotide -> dTDP + proton + Nicotinamide adenine dinucleotide phosphate | cytosol | 2.7.1.23 | CAMSH0001_RS05485 | -
NMNAT: nicotinamide-nucleotide adenylyltransferase | ATP + proton + NMN -> Nicotinamide adenine dinucleotide + Diphosphate | cytosol | 2.7.7.1, 2.7.7.18 | CAMSH0001_RS09585 or CAMSH0001_RS09590 | -
NMNPH: NMN phosphatase | ADP + proton + NMN -> ATP + N-Ribosylnicotinamide | cytosol | 3.1.3.2 | CAMSH0001_RS00525 | -
PNP: Purine-Nucleoside Phosphorylase | hydrogenphosphate + N-Ribosylnicotinamide <-> proton + Nicotinamide + alpha-D-Ribose 1-phosphate | cytosol | 2.4.2.-, 2.4.2.1 | CAMSH0001_RS05845 | -
NP1_r: nucleotide phosphatase | proton + Nicotinate + alpha-D-Ribose 1-phosphate <-> Nicotinate D-ribonucleoside + hydrogenphosphate | cytosol | 2.4.2.1 | CAMSH0001_RS05845 | -
NNDPR: Nicotinate-Nucleotide Diphosphorylase (Carboxylating) | 2 proton + 5-Phospho-alpha-D-ribose 1-diphosphate + quinolinate(2-) -> Carbon dioxide + Nicotinate D-ribonucleotide + Diphosphate | cytosol | 2.4.2.19 | 553219.3.332.peg | -
NNATr: Nicotinate-Nucleotide Adenylyltransferase | ATP + proton + Nicotinate D-ribonucleotide -> Deamino-NAD+ + Diphosphate | cytosol | 2.7.7.1, 2.7.7.18 | 553219.3.2119_4.peg or 553219.3.2120_4.peg | -
NADS1: NAD synthase (nh3) | ATP + Deamino-NAD+ + Ammonium -> AMP + proton + Nicotinamide adenine dinucleotide + Diphosphate | cytosol | 6.3.1.5, 6.3.5.1 | 553219.3.139.peg | -
NADS2: NAD Synthase (Glutamine-Hydrolysing) | ATP + Deamino-NAD+ + L-glutamine + Water -> AMP + L-glutamate + proton + Nicotinamide adenine dinucleotide + Diphosphate | cytosol | 6.3.5.1 | purS | -
NNDMBRT: Nicotinate-nucleotide dimethylbenzimidazole phosphoribosyltransferase | 5,6-Dimethylbenzimidazole + Nicotinate D-ribonucleotide -> N1-(5-Phospho-alpha-D-ribosyl)-5,6-dimethylbenzimidazole + proton + Nicotinate | cytosol | 2.4.2.21 | - | -
NAPRT: NAPRTase | proton + Nicotinate + 5-Phospho-alpha-D-ribose 1-diphosphate -> Nicotinate D-ribonucleotide + Diphosphate | cytosol | 2.4.2.11 | CSHOW_RS07470 or CSHOW_RS06915 or CAMSH0001_RS09050 | -
NT5C: Nicotinate D-Ribonucleotide Phosphohydrolase | Water + Nicotinate D-ribonucleotide -> Nicotinate D-ribonucleoside + hydrogenphosphate | cytosol | 3.1.3.-, 3.1.3.5 | CSHOW_RS00995 or CAMSH0001_RS08015 | -